Organism: Amaranthus hypochondriacus
Source: PlantRegMap
Method: promoter scan with the factor's binding motif, no further support

Genes with the motif in their promoter (320):
AHYPO_015092, AHYPO_002324, AHYPO_000856, AHYPO_000877, AHYPO_002278, AHYPO_006806, AHYPO_018116, AHYPO_009681, AHYPO_007140, AHYPO_000860, AHYPO_004806, AHYPO_018442, AHYPO_008084, AHYPO_003532, AHYPO_022121, AHYPO_011591, AHYPO_021328, AHYPO_017512, AHYPO_003379, AHYPO_020292, AHYPO_011223, AHYPO_008876, AHYPO_016861, AHYPO_017680, AHYPO_002429,
AHYPO_007073, AHYPO_021272, AHYPO_021319, AHYPO_004304, AHYPO_010416, AHYPO_007103, AHYPO_017446, AHYPO_002071, AHYPO_007871, AHYPO_000008, AHYPO_008041, AHYPO_018194, AHYPO_018598, AHYPO_014305, AHYPO_014428, AHYPO_018026, AHYPO_011328, AHYPO_010389, AHYPO_020446, AHYPO_004466, AHYPO_008249, AHYPO_018577, AHYPO_002580, AHYPO_018545, AHYPO_005860,
AHYPO_008360, AHYPO_001623, AHYPO_002305, AHYPO_020489, AHYPO_005586, AHYPO_021637, AHYPO_006252, AHYPO_004348, AHYPO_012299, AHYPO_002762, AHYPO_007249, AHYPO_012524, AHYPO_009157, AHYPO_012037, AHYPO_005208, AHYPO_001121, AHYPO_020696, AHYPO_002024, AHYPO_012143, AHYPO_017603, AHYPO_009761, AHYPO_016693, AHYPO_019012, AHYPO_017591, AHYPO_008983,
AHYPO_006607, AHYPO_008334, AHYPO_000624, AHYPO_006318, AHYPO_012258, AHYPO_012805, AHYPO_002172, AHYPO_009630, AHYPO_007963, AHYPO_020316, AHYPO_008598, AHYPO_021803, AHYPO_005657, AHYPO_006764, AHYPO_011404, AHYPO_020033, AHYPO_008758, AHYPO_021687, AHYPO_005788, AHYPO_002337, AHYPO_007943, AHYPO_019330, AHYPO_002430, AHYPO_010600, AHYPO_016153,
AHYPO_000152, AHYPO_008530, AHYPO_019622, AHYPO_004781, AHYPO_000592, AHYPO_001551, AHYPO_007496, AHYPO_009748, AHYPO_014892, AHYPO_016209, AHYPO_017441, AHYPO_022618, AHYPO_020619, AHYPO_007920, AHYPO_019411, AHYPO_019359, AHYPO_013096, AHYPO_018009, AHYPO_009925, AHYPO_002446, AHYPO_009106, AHYPO_002437, AHYPO_020631, AHYPO_012762, AHYPO_014774,
AHYPO_015685, AHYPO_011178, AHYPO_002251, AHYPO_009073, AHYPO_003610, AHYPO_016364, AHYPO_014199, AHYPO_000171, AHYPO_007156, AHYPO_012651, AHYPO_013546, AHYPO_020931, AHYPO_014145, AHYPO_016895, AHYPO_021758, AHYPO_013315, AHYPO_013527, AHYPO_012111, AHYPO_007959, AHYPO_000126, AHYPO_018584, AHYPO_009283, AHYPO_020118, AHYPO_013870, AHYPO_018398,
AHYPO_002607, AHYPO_004607, AHYPO_022411, AHYPO_001686, AHYPO_018329, AHYPO_004155, AHYPO_005069, AHYPO_018683, AHYPO_015308, AHYPO_015175, AHYPO_010689, AHYPO_003265, AHYPO_000199, AHYPO_005158, AHYPO_003853, AHYPO_022332, AHYPO_022193, AHYPO_004985, AHYPO_022293, AHYPO_019534, AHYPO_005679, AHYPO_001480, AHYPO_004334, AHYPO_012053, AHYPO_010282,
AHYPO_012951, AHYPO_002665, AHYPO_003903, AHYPO_002855, AHYPO_014875, AHYPO_021151, AHYPO_000620, AHYPO_017604, AHYPO_013818, AHYPO_018519, AHYPO_020686, AHYPO_015489, AHYPO_016481, AHYPO_001103, AHYPO_000810, AHYPO_004463, AHYPO_012957, AHYPO_017111, AHYPO_018953, AHYPO_015352, AHYPO_015056, AHYPO_011638, AHYPO_002233, AHYPO_015218, AHYPO_021356,
AHYPO_000005, AHYPO_017225, AHYPO_012461, AHYPO_012058, AHYPO_016231, AHYPO_001955, AHYPO_002106, AHYPO_016392, AHYPO_009876, AHYPO_015597, AHYPO_022284, AHYPO_021761, AHYPO_004873, AHYPO_014854, AHYPO_009374, AHYPO_007235, AHYPO_011969, AHYPO_009301, AHYPO_001776, AHYPO_013488, AHYPO_005553, AHYPO_015873, AHYPO_008901, AHYPO_004065, AHYPO_002387,
AHYPO_020165, AHYPO_012141, AHYPO_008645, AHYPO_004338, AHYPO_011483, AHYPO_012787, AHYPO_018856, AHYPO_018699, AHYPO_016384, AHYPO_018328, AHYPO_005326, AHYPO_001079, AHYPO_009107, AHYPO_007410, AHYPO_020039, AHYPO_021490, AHYPO_002651, AHYPO_000858, AHYPO_000685, AHYPO_022708, AHYPO_004537, AHYPO_020318, AHYPO_017589, AHYPO_004159, AHYPO_020203,
AHYPO_016828, AHYPO_021750, AHYPO_013933, AHYPO_022297, AHYPO_002871, AHYPO_019634, AHYPO_009314, AHYPO_019345, AHYPO_001418, AHYPO_004950, AHYPO_006861, AHYPO_005052, AHYPO_013732, AHYPO_017096, AHYPO_007056, AHYPO_004701, AHYPO_009210, AHYPO_022488, AHYPO_009666, AHYPO_019709, AHYPO_010357, AHYPO_005807, AHYPO_018389, AHYPO_002400, AHYPO_022037,
AHYPO_010424, AHYPO_008343, AHYPO_016439, AHYPO_021633, AHYPO_002669, AHYPO_004052, AHYPO_005361, AHYPO_021917, AHYPO_021759, AHYPO_020973, AHYPO_018919, AHYPO_003774, AHYPO_012630, AHYPO_013723, AHYPO_013539, AHYPO_003230, AHYPO_001896, AHYPO_012163, AHYPO_022760, AHYPO_002981, AHYPO_009793, AHYPO_015171, AHYPO_001110, AHYPO_001512, AHYPO_018760,
AHYPO_022906, AHYPO_003506, AHYPO_008379, AHYPO_006916, AHYPO_020524, AHYPO_022047, AHYPO_000445, AHYPO_000232, AHYPO_011930, AHYPO_010366, AHYPO_014153, AHYPO_014117, AHYPO_017899, AHYPO_018827, AHYPO_003635, AHYPO_001340, AHYPO_003093, AHYPO_010459, AHYPO_015656, AHYPO_004942

Regulon: AHYPO_020322 targets
